One subsystem of EMBL GEMs Corynebacterium freiburgense DSM 45254, a genome-scale metabolic model of Corynebacterium freiburgense DSM 45254: 4 reactions.
The model file names no subsystems; reactions are grouped by the subsystem or pathway that their identifiers have in BiGG, VMH, KEGG or MetaCyc, so a group may be only a fragment of its pathway.

- Undecaprenyl phosphate + UDPgalactose -> UMP + Undecaprenyl-diphosphate-galactose in the cytosol. Galactosyltransferase LPS O antigen biosynthesis, no gene assigned.
- DTDP-L-rhamnose + Undecaprenyl-diphosphate-galactose -> DTDP + H+ + Undecaprenyl-diphosphate-galactose-rhamnose in the cytosol. Rhamnosyl transferase LPS O antigen biosynthesis, no gene assigned.
- GDP-D-mannose + Undecaprenyl-diphosphate-galactose-rhamnose -> GDP + H+ + Undecaprenyl-diphosphate-galactose-rhamnose-mannose in the cytosol. Mannosyl transferase LPS O antigen biosynthesis, no gene assigned.
- Undecaprenyl-diphosphate-galactose-rhamnose-mannose + CDP-abequose -> CDP + H+ + Undecaprenyl diphosphate galactose-rhamnose-mannose-abequose in the cytosol. Abequosyl transferase LPS O antigen biosynthesis, no gene assigned.

Subsystem: Lipopolysaccharide Biosynthesis / Recycling